3-deoxy-D-manno-octulosonate biosynthesis in Biostraticola tofi

Class: Carbohydrate biosynthesis. Proteins placed by automatic annotation (unreviewed entries).

Sub-pathway: 3-deoxy-D-manno-octulosonate from D-ribulose 5-phosphate
Step 2 of 3: 3-deoxy-8-phosphooctulonate synthase (EC 2.5.1.55). Genes: kdsA (EDC52_10126, A0A4R3Z5F2)
  D-arabinose 5-phosphate + phosphoenolpyruvate + H2O = 3-deoxy-alpha-D-manno-2-octulosonate-8-phosphate + phosphate [RHEA:14053]
Step 3 of 3: 3-deoxy-manno-octulosonate-8-phosphatase (EC 3.1.3.45). Genes: EDC52_10287 (A0A4R3Z4D2)
  3-deoxy-alpha-D-manno-2-octulosonate-8-phosphate + H2O = 3-deoxy-alpha-D-manno-oct-2-ulosonate + phosphate [RHEA:11500]
